# Biosynthesis of enediyne antibiotics - Streptomyces luteireticuli
KEGG pathway slua01059
Organism: Streptomyces luteireticuli (Prokaryotes > Bacteria > Actinomycetota > Streptomyces)
Genes are placed on KEGG's reference pathway by orthology. The organism may not use every step.
Class: Metabolism > Metabolism of terpenoids and polyketides

Reactions:
* 2-Hydroxy-5-methyl-1-naphthoate => 2,7-Dihydroxy-5-methyl-1-naphthoate. 2-Hydroxy-5-methyl-1-naphthoate + 2 Reduced ferredoxin + 2 H+ + Oxygen <=> 2,7-Dihydroxy-5-methyl-1-naphthoate + 2 Oxidized ferredoxin + H2O (R10796, EC 1.14.15.31). Catalysed by 2-hydroxy-5-methyl-1-naphthoate 7-hydroxylase: AB8735_16960, AB8735_28100.
* D-Mannose 1-phosphate <=> NDP-D-mannose (R11429). Catalysed by NDP-mannose synthase: AB8735_06365.
* NDP-D-mannose <=> NDP-4-oxo-6-deoxy-D-mannose (R11430). Catalysed by NDP-hexose 4,6-dehydratase: AB8735_06370.
* NDP-4-oxo-6-deoxy-D-mannose <=> NDP-2,6-dideoxy-D-glycero-hex-2-enos-4-ulose (R11431). Catalysed by NDP-hexose 2,3-dehydratase: AB8735_20800.
* NDP-2-amino-4-oxo-2,6-dideoxy-D-galactose <=> NDP-2-amino-2,6-dideoxy-D-galactose (R11433). Catalysed by NDP-hexose 4-ketoreductase: AB8735_06360, AB8735_24445.
